Aromatic Compounds Degradation, B Ketoadipate pathway in Thiothrix disciformis DSM 14473
Subsystem of EMBL GEMs Thiothrix disciformis DSM 14473, a genome-scale metabolic model of Thiothrix disciformis DSM 14473. It holds 11 reactions and 10 genes.
The model file names no subsystems; reactions are grouped by the subsystem or pathway that their identifiers have in BiGG, VMH, KEGG or MetaCyc, so a group may be only a fragment of its pathway.

1. 4 hydroxybenzoate NADPHoxygen oxidoreductase  3 hydroxylating, EC 1.14.13.33
   4-Hydroxybenzoate + H+ + Nicotinamide adenine dinucleotide phosphate - reduced + O2 → H2O + Nicotinamide adenine dinucleotide phosphate + 3,4-Dihydroxybenzoate  (cytosol)
   Genes: WP_020395103.1

2. Protocatechuate 3 4 dioxygenase, EC 1.13.11.3
   O2 + 3,4-Dihydroxybenzoate → 2 H+ + Cis,cis-Butadiene-1,2,4-tricarboxylate  (cytosol)

3. MUCCY kt, EC 5.5.1.2
   H+ + Cis,cis-Butadiene-1,2,4-tricarboxylate → 4-Carboxymuconolactone  (cytosol)

4. 4CMLCL kt, EC 4.1.1.44
   H+ + 4-Carboxymuconolactone → CO2 + 5-Oxo-4,5-dihydrofuran-2-acetate  (cytosol)
   Genes: WP_020393670.1

5. 3-oxoadipate enol-lactone hydrolase, EC 3.1.1.24
   H2O + 5-Oxo-4,5-dihydrofuran-2-acetate → H+ + 3-Oxoadipate  (cytosol)
   Genes: WP_020393775.1

6. 3-oxoadipate CoA-transferase, EC 2.8.3.6
   Succinyl-CoA + 3-Oxoadipate → 3-Oxoadipyl-CoA + Succinate  (cytosol)

7. Benzoate 1,2-dioxygenase, EC 1.14.12.10
   H+ + Nicotinamide adenine dinucleotide - reduced + O2 + Benzoate → Nicotinamide adenine dinucleotide + Cis-1,2-Dihydroxycyclohexa-3,5-diene-1-carboxylate  (cytosol)
   Genes: (WP_020397021.1 and WP_020397022.1) or (WP_020394560.1 and WP_020397020.1 and WP_020397021.1) or (WP_020397020.1 and WP_020397021.1 and WP_020397022.1)

8. 1,2-dihydrodihydroxybenzoate dehydrogenase, EC 1.3.1.25
   Nicotinamide adenine dinucleotide + Cis-1,2-Dihydroxycyclohexa-3,5-diene-1-carboxylate → CO2 + Nicotinamide adenine dinucleotide - reduced + Catechol  (cytosol)
   Genes: WP_020396580.1

9. Dehydroshikimate dehydratase, EC 4.2.1.118
   3-Dehydroshikimate → H2O + 3,4-Dihydroxybenzoate  (cytosol)
   Genes: WP_020396865.1

10. Feruloyl coenzyme A synthetase  AMP forming, EC 6.2.1.34
   ATP + Coenzyme A + Ferulate → AMP + Diphosphate + Feruloyl-CoA  (cytosol)
   Genes: WP_020396354.1

11. Enoyl coa hydratasealdolase, EC 4.1.2.41
   H2O + Feruloyl-CoA → Acetyl-CoA + Vanillin  (cytosol)